Pathway: Porphyrin metabolism - Streptomyces subrutilus
KEGG pathway ssub00860
Organism: Streptomyces subrutilus (Prokaryotes > Bacteria > Actinomycetota > Streptomyces)
Derived from the reference map by orthology, which does not show that the pathway is active here.
Class: Metabolism > Metabolism of cofactors and vitamins

[Heme biosynthesis, plants and bacteria, glutamate => heme (module M00121, complete in this genome)]
Step 1: L-Glutamate => L-Glutamyl-tRNA(Glu). tRNA(Glu) + L-Glutamate + ATP <=> L-Glutamyl-tRNA(Glu) + Diphosphate + AMP (R05578, EC 6.1.1.17). Catalysed by glutamyl-tRNA synthetase: CP968_10015, CP968_11195.
Step 2: L-Glutamyl-tRNA(Glu) => (S)-4-Amino-5-oxopentanoate. L-Glutamyl-tRNA(Glu) + NADPH + H+ <=> (S)-4-Amino-5-oxopentanoate + tRNA(Glu) + NADP+ (R04109, EC 1.2.1.70). Catalysed by glutamyl-tRNA reductase: CP968_11145, CP968_14840.
Step 3: (S)-4-Amino-5-oxopentanoate => 5-Aminolevulinate. 5-Aminolevulinate <=> (S)-4-Amino-5-oxopentanoate (R02272, EC 5.4.3.8). Catalysed by glutamate-1-semialdehyde 2,1-aminomutase: hemL (CP968_11135), hemL (CP968_14715).
Step 4: 5-Aminolevulinate => Porphobilinogen. 2 5-Aminolevulinate <=> Porphobilinogen + 2 H2O (R00036, EC 4.2.1.24). Catalysed by porphobilinogen synthase: hemB (CP968_11150), hemB (CP968_14810).
Step 5: Porphobilinogen => Hydroxymethylbilane. 4 Porphobilinogen + H2O <=> Hydroxymethylbilane + 4 Ammonia (R00084, EC 2.5.1.61). Catalysed by hydroxymethylbilane synthase: CP968_01055, CP968_14835.
Step 6: Hydroxymethylbilane => Uroporphyrinogen III. Hydroxymethylbilane <=> Uroporphyrinogen III + H2O (R03165, EC 4.2.1.75). Catalysed by uroporphyrinogen-III synthase: CP968_20600; uroporphyrinogen III methyltransferase / synthase: CP968_14830.
Step 7: Uroporphyrinogen III => Coproporphyrinogen III. Uroporphyrinogen III <=> Coproporphyrinogen III + 4 CO2 (R03197, EC 4.1.1.37). Catalysed by uroporphyrinogen decarboxylase: hemE (CP968_08235).
Step 8: Coproporphyrinogen III => Protoporphyrinogen IX. Coproporphyrinogen III + 2 S-Adenosyl-L-methionine <=> Protoporphyrinogen IX + 2 CO2 + 2 L-Methionine + 2 5'-Deoxyadenosine (R06895, EC 1.3.98.3). Catalysed by oxygen-independent coproporphyrinogen III oxidase: CP968_04715.
Step 9: Protoporphyrinogen IX => Protoporphyrin. Protoporphyrinogen IX + 3 Oxygen <=> Protoporphyrin + 3 Hydrogen peroxide (R03222, EC 1.3.3.4). Catalysed by protoporphyrinogen/coproporphyrinogen III oxidase: hemG (CP968_08220).
Step 10: Protoporphyrin => Heme. Protoporphyrin + Fe2+ <=> Heme + 2 H+ (R00310, EC 4.98.1.1). Catalysed by protoporphyrin/coproporphyrin ferrochelatase: CP968_08745.

[Cobalamin biosynthesis, cobyrinate a,c-diamide => cobalamin (module M00122, complete in this genome)]
Step 1: Cob(II)yrinate a,c diamide => Adenosyl cobyrinate a,c diamide. 2 ATP + 2 Cob(II)yrinate a,c diamide + [Reduced NADPH---hemoprotein reductase] <=> 2 Triphosphate + 2 Adenosyl cobyrinate a,c diamide + [Oxidized NADPH---hemoprotein reductase] (R12184, EC 2.5.1.17). Catalysed by cob(I)alamin adenosyltransferase: CP968_10855; cob(I)alamin adenosyltransferase: cobO (CP968_25315).
Step 2: Adenosyl cobyrinate a,c diamide => Adenosyl cobyrinate hexaamide. Adenosyl cobyrinate a,c diamide + 4 L-Glutamine + 4 ATP + 4 H2O <=> Adenosyl cobyrinate hexaamide + 4 L-Glutamate + 4 Orthophosphate + 4 ADP (R05225, EC 6.3.5.10). Catalysed by adenosylcobyric acid synthase: CP968_25325.
Step 3: Adenosyl cobyrinate hexaamide => Adenosyl cobinamide. ATP + Adenosyl cobyrinate hexaamide + (R)-1-Aminopropan-2-ol <=> ADP + Orthophosphate + Adenosyl cobinamide (R07302, EC 6.3.1.10). Catalysed by adenosylcobinamide-phosphate synthase: CP968_25330.
Step 4: Adenosyl cobinamide => Adenosyl cobinamide phosphate. Adenosyl cobinamide + ATP <=> Adenosyl cobinamide phosphate + ADP (R05221, EC 2.7.1.156). Catalysed by adenosylcobinamide kinase / adenosylcobinamide-phosphate guanylyltransferase: CP968_23835. Alternatively: Adenosyl cobinamide + GTP <=> Adenosyl cobinamide phosphate + GDP (R06558, EC 2.7.1.156). Catalysed by adenosylcobinamide kinase / adenosylcobinamide-phosphate guanylyltransferase: CP968_23835.
* Alternative to steps 3-4: Adenosyl cobyrinate hexaamide => Adenosyl cobinamide phosphate. Adenosyl cobyrinate hexaamide + D-1-Aminopropan-2-ol O-phosphate + ATP <=> Adenosyl cobinamide phosphate + ADP + Orthophosphate (R06529, EC 6.3.1.10). Catalysed by adenosylcobinamide-phosphate synthase: CP968_25330.
Step 5: Adenosyl cobinamide phosphate => Adenosine-GDP-cobinamide. Adenosyl cobinamide phosphate + GTP <=> Adenosine-GDP-cobinamide + Diphosphate (R05222, EC 2.7.7.62). Catalysed by adenosylcobinamide kinase / adenosylcobinamide-phosphate guanylyltransferase: CP968_23835.
Step 6: New starting compound: Dimethylbenzimidazole => N1-(5-Phospho-alpha-D-ribosyl)-5,6-dimethylbenzimidazole. Nicotinate D-ribonucleotide + Dimethylbenzimidazole <=> Nicotinate + N1-(5-Phospho-alpha-D-ribosyl)-5,6-dimethylbenzimidazole + H+ (R04148, EC 2.4.2.21). Catalysed by nicotinate-nucleotide--dimethylbenzimidazole phosphoribosyltransferase: cobT (CP968_23830), cobT (CP968_26775).
Step 7: N1-(5-Phospho-alpha-D-ribosyl)-5,6-dimethylbenzimidazole => alpha-Ribazole. N1-(5-Phospho-alpha-D-ribosyl)-5,6-dimethylbenzimidazole + H2O <=> alpha-Ribazole + Orthophosphate (R04594, EC 3.1.3.73). Catalysed by ribonuclease H / adenosylcobalamin/alpha-ribazole phosphatase: CP968_23315.
Step 8: Adenosine-GDP-cobinamide + alpha-Ribazole => Cobamide coenzyme. Cobamide coenzyme + GMP <=> Adenosine-GDP-cobinamide + alpha-Ribazole (R05223, EC 2.7.8.26). Catalysed by adenosylcobinamide-GDP ribazoletransferase: CP968_23870.

[Heme biosynthesis, bacteria, glutamyl-tRNA => coproporphyrin III => heme (module M00926, complete in this genome)]
Step 1: L-Glutamyl-tRNA(Glu) => (S)-4-Amino-5-oxopentanoate. Reaction R04109 (CP968_11145, CP968_14840), as in step 2 of module M00121.
Step 2: (S)-4-Amino-5-oxopentanoate => 5-Aminolevulinate. Reaction R02272 (hemL), as in step 3 of module M00121.
Step 3: 5-Aminolevulinate => Porphobilinogen. Reaction R00036 (hemB), as in step 4 of module M00121.
Step 4: Porphobilinogen => Hydroxymethylbilane. Reaction R00084 (CP968_01055, CP968_14835), as in step 5 of module M00121.
Step 5: Hydroxymethylbilane => Uroporphyrinogen III. Reaction R03165 (CP968_20600, CP968_14830), as in step 6 of module M00121.
Step 6: Uroporphyrinogen III => Coproporphyrinogen III. Reaction R03197 (hemE), as in step 7 of module M00121.
Step 7: Coproporphyrinogen III => Coproporphyrin III. Coproporphyrinogen III + 3 Oxygen <=> Coproporphyrin III + 3 Hydrogen peroxide (R04178, EC 1.3.3.15). Catalysed by protoporphyrinogen/coproporphyrinogen III oxidase: hemG.
Step 8: Coproporphyrin III => Fe-coproporphyrin III. Fe-coproporphyrin III + 2 H+ <=> Coproporphyrin III + Fe2+ (R11329, EC 4.99.1.9). Catalysed by protoporphyrin/coproporphyrin ferrochelatase: CP968_08745.
Step 9: Fe-coproporphyrin III => Heme. Fe-coproporphyrin III + 2 Hydrogen peroxide <=> Heme + 2 CO2 + 4 H2O (R11522, EC 1.3.98.5). Catalysed by hydrogen peroxide-dependent heme synthase: CP968_08215.

[Siroheme biosynthesis, glutamyl-tRNA => siroheme (module M00846, complete in this genome)]
Step 1: L-Glutamyl-tRNA(Glu) => (S)-4-Amino-5-oxopentanoate. Reaction R04109 (CP968_11145, CP968_14840), as in step 2 of module M00121.
Step 2: (S)-4-Amino-5-oxopentanoate => 5-Aminolevulinate. Reaction R02272 (hemL), as in step 3 of module M00121.
Step 3: 5-Aminolevulinate => Porphobilinogen. Reaction R00036 (hemB), as in step 4 of module M00121.
Step 4: Porphobilinogen => Hydroxymethylbilane. Reaction R00084 (CP968_01055, CP968_14835), as in step 5 of module M00121.
Step 5: Hydroxymethylbilane => Uroporphyrinogen III. Reaction R03165 (CP968_20600, CP968_14830), as in step 6 of module M00121.
Step 6: Uroporphyrinogen III => Precorrin 2. 2 S-Adenosyl-L-methionine + Uroporphyrinogen III <=> 2 S-Adenosyl-L-homocysteine + Precorrin 2 (R03194, EC 2.1.1.107). Catalysed by uroporphyrin-III C-methyltransferase / precorrin-2 dehydrogenase / sirohydrochlorin ferrochelatase: cobA (CP968_26785); uroporphyrinogen III methyltransferase / synthase: CP968_14830.
Step 7: Precorrin 2 => Sirohydrochlorin. Precorrin 2 + NAD+ <=> Sirohydrochlorin + NADH + H+ (R03947, EC 1.3.1.76). Catalysed by uroporphyrin-III C-methyltransferase / precorrin-2 dehydrogenase / sirohydrochlorin ferrochelatase: cobA.
Step 8: Sirohydrochlorin => Siroheme. Siroheme + 2 H+ <=> Fe2+ + Sirohydrochlorin (R02864, EC 4.99.1.4). Catalysed by uroporphyrin-III C-methyltransferase / precorrin-2 dehydrogenase / sirohydrochlorin ferrochelatase: cobA.

[Cobalamin biosynthesis, aerobic, uroporphyrinogen III => precorrin 2 => cobyrinate a,c-diamide (module M00925, partly present)]
Step 1: Uroporphyrinogen III => Precorrin 2. Reaction R03194 (cobA, CP968_14830), as in step 6 of module M00846.
Step 2: Precorrin 2 => Precorrin 3A. S-Adenosyl-L-methionine + Precorrin 2 <=> S-Adenosyl-L-homocysteine + Precorrin 3A + H+ (R03948, EC 2.1.1.130). Catalysed by precorrin-2 C20-methyltransferase / precorrin-3B C17-methyltransferase: CP968_07830.
Step 3: Precorrin 3A => Precorrin 3B. Precorrin 3A + Oxygen + NADH + H+ <=> Precorrin 3B + NAD+ + H2O (R05217, EC 1.14.13.83). Catalysed by precorrin-3B synthase: cobG (CP968_07840).
Step 4: Precorrin 3B => Precorrin 4. S-Adenosyl-L-methionine + Precorrin 3B <=> S-Adenosyl-L-homocysteine + Precorrin 4 (R05180, EC 2.1.1.131). Catalysed by precorrin-2 C20-methyltransferase / precorrin-3B C17-methyltransferase: CP968_07830.
Step 5: Precorrin 4 => Precorrin 5. S-Adenosyl-L-methionine + Precorrin 4 <=> S-Adenosyl-L-homocysteine + Precorrin 5 (R05181, EC 2.1.1.133). Catalysed by precorrin-4/cobalt-precorrin-4 C11-methyltransferase: cobM (CP968_07820).
Step 6: Precorrin 5 => Precorrin 6X. Precorrin 6X + Acetate + S-Adenosyl-L-homocysteine <=> Precorrin 5 + S-Adenosyl-L-methionine + H2O (R05219, EC 2.1.1.152). Catalysed by precorrin-6A synthase: CP968_06160.
Step 7: Precorrin 6X => Precorrin 6Y. Precorrin 6Y + NADP+ <=> Precorrin 6X + NADPH + H+ (R05150, EC 1.3.1.54). Catalysed by precorrin-6A/cobalt-precorrin-6A reductase: CP968_07825.
Step 8: Precorrin 6Y => Precorrin 8X. 2 S-Adenosyl-L-methionine + Precorrin 6Y <=> 2 S-Adenosyl-L-homocysteine + Precorrin 8X + CO2 (R05149, EC 2.1.1.132). Catalysed by precorrin-6B C5,15-methyltransferase / cobalt-precorrin-6B C5,C15-methyltransferase: cbiE (CP968_07815), cbiE (CP968_26770).
Step 9: Precorrin 8X <=> Hydrogenobyrinate (R05177, EC 5.4.99.61). Catalysed by precorrin-8X/cobalt-precorrin-8 methylmutase: CP968_07835.
Step 10: Hydrogenobyrinate => Hydrogenobyrinate a,c diamide. Hydrogenobyrinate + 2 L-Glutamine + 2 ATP + 2 H2O <=> Hydrogenobyrinate a,c diamide + 2 Orthophosphate + 2 L-Glutamate + 2 ADP (R05224, EC 6.3.5.9). Catalysed by cobyrinic acid a,c-diamide synthase: CP968_25310.
Step 11: Hydrogenobyrinate a,c diamide => Cob(II)yrinate a,c diamide. Hydrogenobyrinate a,c diamide + Cobalt ion + ATP + H2O <=> Cob(II)yrinate a,c diamide + Orthophosphate + ADP + H+ (R05227, EC 6.6.1.2). Catalysed by cobaltochelatase CobN: cobN (CP968_07845).

[Further reactions]
* Cobalt-sirohydrochlorin => Cobalt-factor III. Cobalt-sirohydrochlorin + S-Adenosyl-L-methionine <=> Cobalt-factor III + S-Adenosyl-L-homocysteine (R05808, EC 2.1.1.151). Catalysed by precorrin-2 C20-methyltransferase / precorrin-3B C17-methyltransferase: CP968_07830.
* Cobalt-precorrin 4 => Cobalt-precorrin 5A. Cobalt-precorrin 4 + S-Adenosyl-L-methionine <=> Cobalt-precorrin 5A + S-Adenosyl-L-homocysteine (R05810, EC 2.1.1.271). Catalysed by precorrin-4/cobalt-precorrin-4 C11-methyltransferase: cobM.
* Cobalt-precorrin 6 => Cobalt-dihydro-precorrin 6. Cobalt-precorrin 6 + NADH + H+ <=> Cobalt-dihydro-precorrin 6 + NAD+ (R05812, EC 1.3.1.106). Catalysed by precorrin-6A/cobalt-precorrin-6A reductase: CP968_07825.
* Cobalt-dihydro-precorrin 6 => Cobalt-precorrin 7. Cobalt-dihydro-precorrin 6 + S-Adenosyl-L-methionine <=> Cobalt-precorrin 7 + S-Adenosyl-L-homocysteine + CO2 (R07774, EC 2.1.1.196). Catalysed by precorrin-6B C5,15-methyltransferase / cobalt-precorrin-6B C5,C15-methyltransferase: cbiE.
* Cobalt-precorrin 7 => Cobalt-precorrin 8. Cobalt-precorrin 7 + S-Adenosyl-L-methionine <=> Cobalt-precorrin 8 + S-Adenosyl-L-homocysteine (R07775, EC 2.1.1.289). Catalysed by precorrin-6B C5,15-methyltransferase / cobalt-precorrin-6B C5,C15-methyltransferase: cbiE.
* Cobalt-precorrin 8 <=> Cobyrinate (R05814, EC 5.4.99.60). Catalysed by precorrin-8X/cobalt-precorrin-8 methylmutase: CP968_07835.
* Cobyrinate => Cob(II)yrinate a,c diamide. Cobyrinate + 2 L-Glutamine + 2 ATP + 2 H2O <=> Cob(II)yrinate a,c diamide + 2 L-Glutamate + 2 ADP + 2 Orthophosphate (R05815, EC 6.3.5.11). Catalysed by cobyrinic acid a,c-diamide synthase: CP968_25310.
* Cob(I)yrinate a,c diamide => Adenosyl cobyrinate a,c diamide. Cob(I)yrinate a,c diamide + ATP <=> Adenosyl cobyrinate a,c diamide + Triphosphate (R05220, EC 2.5.1.17). Catalysed by cob(I)alamin adenosyltransferase: CP968_10855; cob(I)alamin adenosyltransferase: cobO.
* Uroporphyrinogen I => Coproporphyrinogen I. Uroporphyrinogen I <=> Coproporphyrinogen I + 4 CO2 (R04972, EC 4.1.1.37). Catalysed by uroporphyrinogen decarboxylase: hemE.
* Protoporphyrin => Magnesium protoporphyrin. ATP + Protoporphyrin + Magnesium cation + H2O <=> ADP + Orthophosphate + Magnesium protoporphyrin + 2 H+ (R03877, EC 6.6.1.1). Catalysed by magnesium chelatase subunit D: CP968_25320.
* Fe2+ => Fe3+. Oxygen + 4 Fe2+ + 4 H+ <=> 4 Fe3+ + 2 H2O (R00078, EC 1.16.3.1). Catalysed by bacterioferritin: bfr (CP968_24100); multicopper oxidase: CP968_23505.
* Biliverdin => Bilirubin. Bilirubin + Oxidised coenzyme F420-(gamma-Glu)n <=> Biliverdin + Reduced coenzyme F420-(gamma-Glu)n (R12481, EC 1.3.98.-). Catalysed by F420H(2)-dependent biliverdin reductase: CP968_15890.
* Heme => Heme O. Heme + H2O + trans,trans-Farnesyl diphosphate <=> Heme O + Diphosphate (R07411, EC 2.5.1.141). Catalysed by heme o synthase: CP968_25110.
* Heme => Biliverdin + Fe2+. Heme + 6 Reduced ferredoxin + 3 Oxygen + 6 H+ <=> Biliverdin + Fe2+ + CO + 6 Oxidized ferredoxin + 3 H2O (R11579, EC 1.14.15.20). Catalysed by heme oxygenase (biliverdin-producing, ferredoxin): CP968_23425.
* Cob(I)alamin => Cobamide coenzyme. ATP + Cob(I)alamin <=> Triphosphate + Cobamide coenzyme (R01492, EC 2.5.1.17). Catalysed by cob(I)alamin adenosyltransferase: CP968_10855; cob(I)alamin adenosyltransferase: cobO.
* Cobinamide => Adenosyl cobinamide. ATP + Cobinamide <=> Triphosphate + Adenosyl cobinamide (R07268, EC 2.5.1.17). Catalysed by cob(I)alamin adenosyltransferase: CP968_10855; cob(I)alamin adenosyltransferase: cobO.

[Other genes on the map]
* CP968_25125: heme
* [EC:6.6.1.1]

[Modules complete in this genome]
* Heme biosynthesis, plants and bacteria, glutamate => heme (M00121)
* Cobalamin biosynthesis, cobyrinate a,c-diamide => cobalamin (M00122)
* Siroheme biosynthesis, glutamyl-tRNA => siroheme (M00846)
* Heme biosynthesis, bacteria, glutamyl-tRNA => coproporphyrin III => heme (M00926)
